Organism: Elsinoe australis. Proteins placed by automatic annotation (unreviewed entries).

Sub-pathway: L-homocysteine from S-adenosyl-L-homocysteine
Step 1 of 1: adenosylhomocysteinase (EC 3.13.2.1). Genes: B9Z65_2153 (A0A2P7YN69)
  S-adenosyl-L-homocysteine + H2O = L-homocysteine + adenosine [RHEA:21708]

Pathway: L-homocysteine biosynthesis (amino-acid biosynthesis) in Elsinoe australis.
